Taurine and hypotaurine metabolism - Anaerotignum propionicum
KEGG pathway cpro00430
Organism: Anaerotignum propionicum (Prokaryotes > Bacteria > Clostridia > Anaerotignum)
Genes are placed on KEGG's reference pathway by orthology. The organism may not use every step.
Class: Metabolism > Metabolism of other amino acids

Phosphate acetyltransferase-acetate kinase pathway, acetyl-CoA => acetate (module M00579, complete in this genome):
1) Acetyl-CoA <=> Acetyl phosphate. Acetyl-CoA + Orthophosphate <=> CoA + Acetyl phosphate (R00230, EC 2.3.1.8). Catalysed by phosphate acetyltransferase: pta (CPRO_23750).
2) Acetyl phosphate <=> Acetate. ATP + Acetate <=> ADP + Acetyl phosphate (R00315, EC 2.7.2.1). Catalysed by acetate kinase: ackA (CPRO_23760).

Modules complete in this genome:
Phosphate acetyltransferase-acetate kinase pathway, acetyl-CoA => acetate (M00579)
